EMBL GEMs Demequina flava NBRC 105854: Glutamate metabolism
Organism: Demequina flava NBRC 105854
3 reactions and 3 genes.
The model file names no subsystems; reactions are grouped by the subsystem or pathway that their identifiers have in BiGG, VMH, KEGG or MetaCyc, so a group may be only a fragment of its pathway.

reaction | equation | compartment | EC | gene rule | PMID
Glutamate Decarboxylase | L-Glutamate + H+ -> 4-Aminobutanoate + CO2 | cytosol | 4.1.1.15 | WP_061960768.1 | -
Glutamate dehydrogenase  NAD | L-Glutamate + H2O + NAD+ -> 2-Oxoglutarate + H+ + NADH + Ammonium | cytosol | 1.4.1.4 | WP_061960924.1 | -
Glutamate dehydrogenase (NADP) | L-Glutamate + H2O + NADP+ <-> 2-Oxoglutarate + H+ + NADPH + Ammonium | cytosol | 1.4.1.4 | WP_061960924.1 or WP_061961127.1 | -